Gut microbiome atlas model msp_1463: Lipopolysaccharide biosynthesis
Organism: unclassified Succinivibrionaceae (metagenomic species pangenome msp_1463)
14 reactions.
The model file names no subsystems; reactions are grouped by the subsystem or pathway that their identifiers have in BiGG, VMH, KEGG or MetaCyc, so a group may be only a fragment of its pathway.

- H2O + 3-Deoxy-D-manno-octulosonate8-phosphate => Phosphate + H+ + KDO in the cytosol. 3-Deoxy-D-manno-octulosonate-8-phosphate 8-phosphohydrolase (EC 3.1.3.45), no gene assigned.
- Sedoheptulose7-phosphate <=> D-Glycero-D-manno-heptose7-phosphate in the cytosol. sedoheptulose 7-phosphate isomerase (EC 5.-.-.-), no gene assigned.
- ATP + D-Glycero-D-manno-heptose7-phosphate => ADP + D-Glycero-D-manno-heptose1-7-bisphosphate in the cytosol. D-glycero-D-manno-heptose 7-phosphate kinase (EC 2.7.-.-, 2.7.1.-), no gene assigned.
- H2O + D-Glycero-D-manno-heptose1-7-bisphosphate => Phosphate + H+ + D-Glycero-D-manno-heptose1-phosphate in the cytosol. D-glycero-D-manno-heptose 1,7-bisphosphate phosphatase (EC 3.1.-.-), no gene assigned.
- ATP + D-Glycero-D-manno-heptose1-phosphate <=> PPi + ADP-D-glycero-D-manno-heptose in the cytosol. D-glycero-D-manno-hepose 1-phosphate adenyltransferase (EC 2.7.-.-, 2.7.7.-), no gene assigned.
- ADP-D-glycero-D-manno-heptose <=> ADP-L-glycero-D-manno-heptose in the cytosol. ADP-D-glycero-D-manno-heptose 6-epimerase (EC 5.1.3.20), no gene assigned.
- UDP-N-acetylglucosamine + HMA => UDP-3-O-(beta-hydroxymyristoyl)-N-acetylglucosamine + ACP in the cytosol. (R)-3-Hydroxytetradecanoly-[acyl-carrier-protein]:UDP-N-acetyl- (EC 2.3.1.129), no gene assigned.
- H2O + UDP-3-O-(beta-hydroxymyristoyl)-N-acetylglucosamine => Acetate + UDP-3-O-(beta-hydroxymyristoyl)-D-glucosamine in the cytosol. UDP-3-O-acetylglucosamine deacetylase (EC 3.5.1.-), no gene assigned.
- UDP-3-O-(beta-hydroxymyristoyl)-D-glucosamine + HMA => H+ + UDP-2,3-bis(3-hydroxytetradecanoyl)glucosamine + ACP in the cytosol. UDP-3-O-(3-hydroxymyristoyl)glucosamine acyltransferase (EC 2.3.1.-), no gene assigned.
- H2O + UDP-2,3-bis(3-hydroxytetradecanoyl)glucosamine => UMP + Lipid X in the cytosol. UDP-2,3-bis(3-hydroxytetradecanoyl)glucosamine diphosphatase (EC 3.6.1.-), no gene assigned.
- UDP-2,3-bis(3-hydroxytetradecanoyl)glucosamine + Lipid X <=> UDP + Lipid A disaccharide in the cytosol. UDP-2,3-bis(3-hydroxytetradecanoyl)-beta-D-glucosamine:2,3-bis-(3- (EC 2.4.1.182), no gene assigned.
- ATP + Lipid A disaccharide => ADP + Lipid IV(A) in the cytosol. ATP:2,3,2',3'-tetrakis(3-hydroxytetradecanoyl)-D-glucosaminyl-beta- (EC 2.7.1.130), no gene assigned.
- CMP-KDO + Lipid IV(A) <=> CMP + KDO-lipid IV(A) in the cytosol. 3-deoxy-D-manno-octulosonic acid transferase (EC 2.-.-.-), no gene assigned.
- CMP-KDO + KDO-lipid IV(A) <=> CMP + kdo2-lipid iva in the cytosol. 3-deoxy-D-manno-octulosonic acid transferase (EC 2.-.-.-), no gene assigned.